Nicotinate and nicotinamide metabolism - Planctopirus ephydatiae
KEGG pathway peh00760
Organism: Planctopirus ephydatiae (Prokaryotes > Bacteria > Planctomycetota > Planctopirus)
Projected from a reference pathway through KEGG orthologs, so not all of it need apply to this organism.
Class: Metabolism > Metabolism of cofactors and vitamins

NAD biosynthesis, aspartate => quinolinate => NAD (module M00115, complete in this genome)
1) L-Aspartate => Iminoaspartate. L-Aspartate + Oxygen <=> Iminoaspartate + Hydrogen peroxide (R00481, EC 1.4.3.16). Catalysed by L-aspartate oxidase: nadB (Spb1_19280).
2) Iminoaspartate => Quinolinate. Quinolinate + 2 H2O + Orthophosphate <=> Iminoaspartate + Glycerone phosphate (R04292, EC 2.5.1.72). Catalysed by quinolinate synthase: nadA (Spb1_17990).
3) Quinolinate => Nicotinate D-ribonucleotide. Nicotinate D-ribonucleotide + Diphosphate + CO2 <=> Quinolinate + 5-Phospho-alpha-D-ribose 1-diphosphate (R03348, EC 2.4.2.19). Catalysed by nicotinate-nucleotide pyrophosphorylase (carboxylating): nadC (Spb1_09560).
4) Nicotinate D-ribonucleotide <=> Deamino-NAD+. ATP + Nicotinate D-ribonucleotide <=> Diphosphate + Deamino-NAD+ (R03005, EC 2.7.7.18). Catalysed by nicotinate-nucleotide adenylyltransferase: nadD (Spb1_08510).
5) Deamino-NAD+ => NAD+. ATP + Deamino-NAD+ + L-Glutamine + H2O <=> AMP + Diphosphate + NAD+ + L-Glutamate (R00257, EC 6.3.5.1). Catalysed by NAD+ synthase (glutamine-hydrolysing): nadE (Spb1_39980).

Further reactions
Nicotinate D-ribonucleotide => Nicotinate D-ribonucleoside. Nicotinate D-ribonucleotide + H2O <=> Nicotinate D-ribonucleoside + Orthophosphate (R03346, EC 3.1.3.5). Catalysed by 5'/3'-nucleotidase: surE (Spb1_18480).
Nicotinate D-ribonucleoside <=> Nicotinate. Nicotinate D-ribonucleoside + Orthophosphate <=> Nicotinate + alpha-D-Ribose 1-phosphate + H+ (R02295, EC 2.4.2.1). Catalysed by purine-nucleoside phosphorylase: punA (Spb1_29910).
Deamino-NAD+ => Nicotinate D-ribonucleotide. Deamino-NAD+ + H2O <=> AMP + Nicotinate D-ribonucleotide (R03004, EC 3.6.1.9). Catalysed by nucleoside triphosphate diphosphatase: mazG (Spb1_20120).
NAD+ => Nicotinamide D-ribonucleotide. NAD+ + H2O <=> AMP + Nicotinamide D-ribonucleotide (R00103, EC 3.6.1.9). Catalysed by nucleoside triphosphate diphosphatase: mazG.
Nicotinamide D-ribonucleotide <=> NAD+. ATP + Nicotinamide D-ribonucleotide <=> Diphosphate + NAD+ (R00137, EC 2.7.7.18). Catalysed by nicotinate-nucleotide adenylyltransferase: nadD.
NAD+ => NADP+. ATP + NAD+ <=> ADP + NADP+ (R00104, EC 2.7.1.23). Catalysed by NAD+ kinase: ppnK (Spb1_23310).
NAD+ <=> NADP+. NADPH + NAD+ <=> NADP+ + NADH (R00112, EC 1.6.1.1). Catalysed by NAD(P) transhydrogenase: sthA (Spb1_01390).
NAD+ => Nicotinamide. NAD+ + Histone N6-acetyl-L-lysine + H2O <=> Nicotinamide + Histone-L-lysine + O-Acetyl-ADP-ribose + H+ (R10633, EC 2.3.1.286). Catalysed by NAD-dependent protein deacetylase/lipoamidase: cobB_2 (Spb1_23240).
NAD+ => Nicotinamide. NAD+ + Protein N6-acetyl-L-lysine + H2O <=> Nicotinamide + Protein lysine + O-Acetyl-ADP-ribose + H+ (R10634, EC 2.3.1.286). Catalysed by NAD-dependent protein deacetylase/lipoamidase: cobB_2.
Nicotinamide D-ribonucleotide => Nicotinate D-ribonucleotide. Nicotinamide D-ribonucleotide + H2O <=> Nicotinate D-ribonucleotide + Ammonia (R02322, EC 3.5.1.42). Catalysed by nicotinamide-nucleotide amidase: pncC (Spb1_05100).
Nicotinamide D-ribonucleotide => Nicotinamide-beta-riboside. Nicotinamide D-ribonucleotide + H2O <=> Nicotinamide-beta-riboside + Orthophosphate (R02323, EC 3.1.3.5). Catalysed by 5'/3'-nucleotidase: surE.
Nicotinamide-beta-riboside <=> Nicotinamide. Nicotinamide-beta-riboside + Orthophosphate <=> Nicotinamide + alpha-D-Ribose 1-phosphate (R02294, EC 2.4.2.1). Catalysed by purine-nucleoside phosphorylase: punA.

Compounds on the reference map, across all species
NAD+; NADP+; Pyruvate; Succinate; L-Aspartate; Glycerone phosphate; Fumarate; Nicotinamide; Propanoate; Succinate semialdehyde; Nicotinate; 4-Aminobutanoate; Nicotinamide D-ribonucleotide; Nicotine; Deamino-NAD+; 2,3-Dimethylmaleate; 6-Hydroxynicotinate; (S)-6-Hydroxynicotine; 2,5-Dihydroxypyridine; Nicotinate D-ribonucleotide; 6-Hydroxypseudooxynicotine; Maleic acid; Maleamate; Methylitaconate; 1-Methylnicotinamide; 2-Methyleneglutarate; (R)-6-Hydroxynicotine; 2,6-Dihydroxypyridine; Nicotinamide-beta-riboside; 2,3,6-Trihydroxypyridine; (2R,3S)-2,3-Dimethylmalate; Quinolinate; 6-Oxo-1,4,5,6-tetrahydronicotinate; Nicotinurate; Iminoaspartate; Nicotinate D-ribonucleoside; N1-Methyl-2-pyridone-5-carboxamide; N1-Methyl-4-pyridone-5-carboxamide; 1-Methylpyrrolinium; 2,6-Dihydroxynicotinate; 2,6-Dihydroxypseudooxynicotine; 4-Methylaminobutyrate; 2,6-Dihydroxy-N-methylmyosmine; Blue pigment; 2-Formylglutarate; (R)-Nicotine; (S)-2-(Hydroxymethyl)glutarate; N-Formylmaleamic acid; 4-Oxo-1-(3-pyridyl)-1-butanone; 3-Succinoylpyridine; 6-Hydroxy-3-succinoylpyridine; Pseudooxynicotine; 3,3'-Bipyridine-2,2',5,5',6,6'-hexol; 5-(N-Methyl-4,5-dihydro-1H-pyrrol-2-yl)pyridin-2-ol; N-Methylmyosmine

Modules complete in this genome
NAD biosynthesis, aspartate => quinolinate => NAD (M00115)

Related pathways
Citrate cycle (TCA cycle); Alanine, aspartate and glutamate metabolism; Tryptophan metabolism; Pyruvate metabolism; C5-Branched dibasic acid metabolism
